MapMan bin: RNA processing > RNA surveillance > mRNA deadenylation-dependent decay > mRNA deadenylation > CCR4-NOT complex > component NOT4
Species: Tripterygium wilfordii
Database: MapMan bin assignment (PLAZA 5.0)
Identifier: 16.4.2.1.2.6
Parent bin: RNA processing > RNA surveillance > mRNA deadenylation-dependent decay > mRNA deadenylation > CCR4-NOT complex

Genes assigned to this bin (2):
- TWI75G0843
- TWI79G1131
